Mureine biosynthesis in Limosilactobacillus reuteri sub reuteri DSM 20016

Genome GCF_000016825.1 (Bacilli); 11 of 11 orthologous groups present.

- MurA, UDP-N-acetylglucosamine enolpyruvyl transferase (COG0766; EC 2.5.1.7): LREU_RS01190 (WP_003667214.1, 425 aa), LREU_RS02465 (WP_003667561.1, 438 aa)
  phosphoenolpyruvate + UDP-N-acetyl-alpha-D-glucosamine = UDP-N-acetyl-3-O-(1-carboxyvinyl)-alpha-D-glucosamine + phosphate
- MurB, UDP-N-acetylmuramate dehydrogenase (COG0812; 1.3.1.98): LREU_RS02100 (WP_003667490.1, 298 aa)
  UDP-N-acetyl-alpha-D-muramate + NADP(+) = UDP-N-acetyl-3-O-(1-carboxyvinyl)-alpha-D-glucosamine + NADPH + H(+)
- MurC, UDP-N-acetylmuramate-alanine ligase (COG0773; EC 6.3.2.8): LREU_RS06545 (WP_003668496.1, 434 aa)
  UDP-N-acetyl-alpha-D-muramate + L-alanine + ATP = UDP-N-acetyl-alpha-D-muramoyl-L-alanine + ADP + phosphate + H(+)
- MurD, UDP-N-acetylmuramoylalanine-D-glutamate ligase (COG0771; EC 6.3.2.9): LREU_RS03200 (WP_003668324.1, 456 aa)
  UDP-N-acetyl-alpha-D-muramoyl-L-alanine + D-glutamate + ATP = UDP-N-acetyl-alpha-D-muramoyl-L-alanyl-D-glutamate + ADP + phosphate + H(+)
- MurE, UDP-N-acetylmuramyl tripeptide synthase (COG0769; EC 6.3.2.13): LREU_RS02365 (WP_003667547.1, 445 aa), LREU_RS10055 (WP_003669475.1, 516 aa)
  UDP-N-acetyl-alpha-D-muramoyl-L-alanyl-D-glutamate + meso-2,6-diaminopimelate + ATP = UDP-N-acetyl-alpha-D-muramoyl-L-alanyl-gamma-D-glutamyl-meso-2,6-diaminopimelate + ADP + phosphate + H(+)
- MurF, UDP-N-acetylmuramyl pentapeptide synthase (COG0770; EC 6.3.2.10): LREU_RS01245 (WP_003667237.1, 459 aa)
  UDP-N-acetyl-alpha-D-muramoyl-L-alanyl-gamma-D-glutamyl-L-lysine + D-alanyl-D-alanine + ATP = UDP-N-acetyl-alpha-D-muramoyl-L-alanyl-gamma-D-glutamyl-L-lysyl-D-alanyl-D-alanine + ADP + phosphate + H(+)
- Rfe, UDP-N-acetylmuramyl pentapeptide phosphotransferase/UDP-N-acetylglucosamine-1-phosphate transferase (COG0472; EC 2.7.8.13): LREU_RS03195 (WP_003666758.1, 323 aa)
  UDP-N-acetyl-alpha-D-muramoyl-L-alanyl-gamma-D-glutamyl-L-lysyl-D-alanyl-D-alanine + di-trans,octa-cis-undecaprenyl phosphate = Mur2Ac(oyl-L-Ala-gamma-D-Glu-L-Lys-D-Ala-D-Ala)-di-trans,octa-cis-undecaprenyl diphosphate + UMP
- MurG, UDP-N-acetylglucosamine:LPS N-acetylglucosamine transferase (COG0707; EC 2.4.1.227): LREU_RS03205 (WP_003668321.1, 370 aa)
  Mur2Ac(oyl-L-Ala-gamma-D-Glu-L-Lys-D-Ala-D-Ala)-di-trans,octa-cis-undecaprenyl diphosphate + UDP-N-acetyl-alpha-D-glucosamine = beta-D-GlcNAc-(1->4)-Mur2Ac(oyl-L-Ala-gamma-D-Glu-L-Lys-D-Ala-D-Ala)-di-trans,octa-cis-undecaprenyl diphosphate + UDP + H(+)
- MurI, Glutamate racemase (COG0796; EC 5.1.1.3): LREU_RS02815 (WP_003667643.1, 267 aa)
  L-glutamate = D-glutamate
- DdlA, D-alanine-D-alanine ligase (COG1181; EC 6.3.2.4): LREU_RS02495 (WP_003667568.1, 378 aa)
  2 D-alanine + ATP = D-alanyl-D-alanine + ADP + phosphate + H(+)
- Alr, Alanine racemase (COG0787; EC 5.1.1.1): LREU_RS01305 (WP_003667248.1, 375 aa)
  L-alanine = D-alanine
